A KEGG organism pathway
Organism: Mycobacterium xenopi (Prokaryotes > Bacteria > Actinomycetota > Mycobacterium)
The steps and any description are KEGG's general ones. This genome's genes are matched to them by orthology.

Reactions:
- L-Methionine => S-Adenosyl-L-methionine. Orthophosphate + Diphosphate + S-Adenosyl-L-methionine <=> ATP + L-Methionine + H2O (R00177, EC 2.5.1.6). Catalysed by S-adenosylmethionine synthetase: metK (MYXE_29200).
- cis-beta-D-Glucosyl-2-hydroxycinnamate => cis-2-Hydroxycinnamate. cis-beta-D-Glucosyl-2-hydroxycinnamate + H2O <=> cis-2-Hydroxycinnamate + D-Glucose (R04998, EC 3.2.1.21). Catalysed by beta-glucosidase: bglS (MYXE_46980).

The pathway described above: Biosynthesis of various plant secondary metabolites - Mycobacterium xenopi
KEGG pathway mxe00999
Class: Metabolism > Biosynthesis of other secondary metabolites
